Citric acid cycle in Cutibacterium acnes ERR2221336
Subsystem of AGORA2 Cutibacterium acnes ERR2221336, a genome-scale metabolic model of Cutibacterium acnes ERR2221336, version 2.01. It holds 20 reactions and 19 genes.

reaction | equation | compartment | EC | gene rule | PMID
aconitase (half-reaction A, Citrate hydro-lyase) | Citrate <=> cis-Aconitate + Water | cytosol | 4.2.1.3 | ERR2221336.contigs.RAST.CDS.1928 and unknown gene | -
aconitase (half-reaction B, Isocitrate hydro-lyase) | cis-Aconitate + Water <=> Isocitrate | cytosol | 4.2.1.3 | ERR2221336.contigs.RAST.CDS.1928 and unknown gene | -
isocitrate dehydrogenase NAD | Isocitrate + Nicotinamide adenine dinucleotide <=> 2-Oxoglutarate + Carbon dioxide + Nicotinamide adenine dinucleotide - reduced | cytosol | 1.1.1.41 | - | -
isocitrate dehydrogenase (NADP) | Isocitrate + Nicotinamide adenine dinucleotide phosphate <=> 2-Oxoglutarate + Carbon dioxide + Nicotinamide adenine dinucleotide phosphate - reduced | cytosol | 1.1.1.42 | - | -
2-oxoglutarate synthase (rev) | Carbon dioxide + Reduced ferredoxin + Succinyl-CoA <=> 2-Oxoglutarate + Coenzyme A + Oxidized ferredoxin + proton | cytosol | 1.2.7.3 | ERR2221336.contigs.RAST.CDS.620 or ERR2221336.contigs.RAST.CDS.619 | -
2-oxoglutarate dehydrogenase | 2-Oxoglutarate + proton + Thiamine diphosphate => 3-Carboxy-1-hydroxypropyl-ThPP + Carbon dioxide | cytosol | 1.2.4.2 | ERR2221336.contigs.RAST.CDS.1722 | -
3-Carboxy-1-hydroxypropyl-ThPP:lipoamide | 3-Carboxy-1-hydroxypropyl-ThPP + lipoamide <=> S-Succinyldihydrolipoamide + Thiamine diphosphate | cytosol | 1.2.4.2 | ERR2221336.contigs.RAST.CDS.1722 | -
Oxaloacetate synthase, reversible | Citrate + Coenzyme A + proton <=> Acetyl-CoA + Water + Oxaloacetate | cytosol | 2.3.3.1, 2.3.3.3, 4.1.3.7 | ERR2221336.contigs.RAST.CDS.343 or ERR2221336.contigs.RAST.CDS.11 | -
Malate Dehydrogenase | L-malate + Nicotinamide adenine dinucleotide <=> proton + Nicotinamide adenine dinucleotide - reduced + Oxaloacetate | cytosol | 1.1.1.299, 1.1.1.37 | ERR2221336.contigs.RAST.CDS.785 | -
phosphoenolpyruvate carboxykinase | ATP + Oxaloacetate <=> ADP + Carbon dioxide + Phosphoenolpyruvate | cytosol | 4.1.1.49 | - | -
succinate dehyrdogenase | Flavin adenine dinucleotide reduced + Ubiquinone-8 <=> Flavin adenine dinucleotide oxidized + Ubiquinol-8 | cytosol | 1.3.99.1 | (ERR2221336.contigs.RAST.CDS.1063 or ERR2221336.contigs.RAST.CDS.1062 or ERR2221336.contigs.RAST.CDS.357 or ERR2221336.contigs.RAST.CDS.1061 or ERR2221336.contigs.RAST.CDS.2043) and (ERR2221336.contigs.RAST.CDS.2042 or ERR2221336.contigs.RAST.CDS.356) | -
fumarate reductase | Fumarate + Menaquinol 8 => Menaquinone 8 + Succinate | cytosol | 1.3.99.1 | (ERR2221336.contigs.RAST.CDS.1063 or ERR2221336.contigs.RAST.CDS.2043 or ERR2221336.contigs.RAST.CDS.1061 or ERR2221336.contigs.RAST.CDS.357 or ERR2221336.contigs.RAST.CDS.1062) or ((ERR2221336.contigs.RAST.CDS.1063 or ERR2221336.contigs.RAST.CDS.1062 or ERR2221336.contigs.RAST.CDS.357 or ERR2221336.contigs.RAST.CDS.1061 or ERR2221336.contigs.RAST.CDS.2043) and (ERR2221336.contigs.RAST.CDS.2042 or ERR2221336.contigs.RAST.CDS.356)) | -
succinate dehydrogenase | Flavin adenine dinucleotide oxidized + Succinate <=> Flavin adenine dinucleotide reduced + Fumarate | cytosol | 1.3.5.2 | unknown gene and (ERR2221336.contigs.RAST.CDS.1062 or ERR2221336.contigs.RAST.CDS.357 or ERR2221336.contigs.RAST.CDS.1061 or ERR2221336.contigs.RAST.CDS.2043 or ERR2221336.contigs.RAST.CDS.1063) and (ERR2221336.contigs.RAST.CDS.356 or ERR2221336.contigs.RAST.CDS.2042) | -
fumarate reductase | 2-Demethylmenaquinol 8 + Fumarate => 2-Demethylmenaquinone 8 + Succinate | cytosol | 1.3.99.1 | (ERR2221336.contigs.RAST.CDS.2043 or ERR2221336.contigs.RAST.CDS.1061 or ERR2221336.contigs.RAST.CDS.357 or ERR2221336.contigs.RAST.CDS.1062 or ERR2221336.contigs.RAST.CDS.1063) or ((ERR2221336.contigs.RAST.CDS.2043 or ERR2221336.contigs.RAST.CDS.1061 or ERR2221336.contigs.RAST.CDS.357 or ERR2221336.contigs.RAST.CDS.1062 or ERR2221336.contigs.RAST.CDS.1063) and (ERR2221336.contigs.RAST.CDS.2042 or ERR2221336.contigs.RAST.CDS.356)) | -
succinate dehydrogenase (irreversible) | Ubiquinone-8 + Succinate => Fumarate + Ubiquinol-8 | cytosol | 1.3.5.2 | (ERR2221336.contigs.RAST.CDS.1063 or ERR2221336.contigs.RAST.CDS.1061 or ERR2221336.contigs.RAST.CDS.2043 or ERR2221336.contigs.RAST.CDS.1062 or ERR2221336.contigs.RAST.CDS.357) or ((ERR2221336.contigs.RAST.CDS.1061 or ERR2221336.contigs.RAST.CDS.2043 or ERR2221336.contigs.RAST.CDS.1062 or ERR2221336.contigs.RAST.CDS.357 or ERR2221336.contigs.RAST.CDS.1063) and (ERR2221336.contigs.RAST.CDS.356 or ERR2221336.contigs.RAST.CDS.2042)) | -
fumarate reductase | Fumarate + Ubiquinol-8 => Ubiquinone-8 + Succinate | cytosol | 1.3.99.1 | - | -
succinyl-CoA synthetase (ADP-forming) | ATP + Coenzyme A + Succinate <=> ADP + hydrogenphosphate + Succinyl-CoA | cytosol | 6.2.1.5 | ERR2221336.contigs.RAST.CDS.769 and ERR2221336.contigs.RAST.CDS.770 | -
succinyl-CoA:enzyme N6-(dihydrolipoyl)lysine S-succinyltransferase, irreversible | dihydrolipoamide + Succinyl-CoA => S-Succinyldihydrolipoamide + Coenzyme A | cytosol | - | ERR2221336.contigs.RAST.CDS.1722 | -
Fumarase | Fumarate + Water <=> L-malate | cytosol | 4.2.1.2 | ERR2221336.contigs.RAST.CDS.1538 | -
malic enzyme (NAD) | L-malate + Nicotinamide adenine dinucleotide => Carbon dioxide + Nicotinamide adenine dinucleotide - reduced + Pyruvate | cytosol | 1.1.1.38 | ERR2221336.contigs.RAST.CDS.1124 or ERR2221336.contigs.RAST.CDS.2109 | -

Genes: ERR2221336.contigs.RAST.CDS.1722, ERR2221336.contigs.RAST.CDS.1928, ERR2221336.contigs.RAST.CDS.1063, ERR2221336.contigs.RAST.CDS.2043, ERR2221336.contigs.RAST.CDS.1061, ERR2221336.contigs.RAST.CDS.357, ERR2221336.contigs.RAST.CDS.1062, ERR2221336.contigs.RAST.CDS.2042, ERR2221336.contigs.RAST.CDS.356, ERR2221336.contigs.RAST.CDS.1538, ERR2221336.contigs.RAST.CDS.785, ERR2221336.contigs.RAST.CDS.1124, ERR2221336.contigs.RAST.CDS.2109, ERR2221336.contigs.RAST.CDS.343, ERR2221336.contigs.RAST.CDS.11, ERR2221336.contigs.RAST.CDS.620, ERR2221336.contigs.RAST.CDS.619, ERR2221336.contigs.RAST.CDS.769, ERR2221336.contigs.RAST.CDS.770